Organism: Actinopolyspora lacussalsi subsp. righensis. Proteins placed by automatic annotation (unreviewed entries).

Sub-pathway: iminoaspartate from L-aspartate (oxidase route)
Step 1 of 1: L-aspartate oxidase (EC 1.4.3.16). Genes: SAMN04487904_105222 (A0A1I6ZVC4)
  L-aspartate + O2 = iminosuccinate + H2O2 [RHEA:25876]

Sub-pathway: nicotinate D-ribonucleotide from nicotinate
Step 1 of 1: nicotinate phosphoribosyltransferase (EC 6.3.4.21). Genes: SAMN04487904_107230 (A0A1I7AMG9)
  5-phospho-alpha-D-ribose 1-diphosphate + nicotinate + ATP + H2O = nicotinate beta-D-ribonucleotide + ADP + phosphate + diphosphate [RHEA:36163]

Sub-pathway: nicotinate D-ribonucleotide from quinolinate
Step 1 of 1: nicotinate-nucleotide diphosphorylase (carboxylating) (EC 2.4.2.19). Genes: SAMN04487904_105221 (A0A1I6ZVB7)
  nicotinate beta-D-ribonucleotide + CO2 + diphosphate = quinolinate + 5-phospho-alpha-D-ribose 1-diphosphate + 2 H(+) [RHEA:12733]

Sub-pathway: deamido-NAD(+) from nicotinate D-ribonucleotide
Step 1 of 1: nicotinate-nucleotide adenylyltransferase (EC 2.7.7.18). Genes: nadD (SAMN04487904_103158, A0A1I6YSF5)
  nicotinate beta-D-ribonucleotide + ATP + H(+) = deamido-NAD(+) + diphosphate [RHEA:22860]

Sub-pathway: NAD(+) from deamido-NAD(+) (L-Gln route)
Step 1 of 1: NAD(+) synthase (glutamine-hydrolyzing) (EC 6.3.5.1). Genes: nadE (SAMN04487904_1035, A0A1I6YNF9)
  deamido-NAD(+) + L-glutamine + ATP + H2O = L-glutamate + AMP + diphosphate + NAD(+) + H(+) [RHEA:24384]

Not placed at a step:
Other members. Genes: SAMN04487904_105223 (A0A1I6ZVE0)

Pathway: NAD(+) biosynthesis (cofactor biosynthesis) in Actinopolyspora lacussalsi subsp. righensis.
